Organism: Rothia aeria. Proteins placed by automatic annotation (unreviewed entries).

Sub-pathway: IMP from 5-formamido-1-(5-phospho-D-ribosyl)imidazole-4-carboxamide
Step 1 of 1: IMP cyclohydrolase (EC 3.5.4.10); phosphoribosylaminoimidazolecarboxamide formyltransferase (EC 2.1.2.3). Genes: purH (RA11412_1012, A0A2Z5QYE6)
  IMP + H2O = 5-formamido-1-(5-phospho-D-ribosyl)imidazole-4-carboxamide [RHEA:18445]
  (6R)-10-formyltetrahydrofolate + 5-amino-1-(5-phospho-beta-D-ribosyl)imidazole-4-carboxamide = 5-formamido-1-(5-phospho-D-ribosyl)imidazole-4-carboxamide + (6S)-5,6,7,8-tetrahydrofolate [RHEA:22192]

Sub-pathway: N(1)-(5-phospho-D-ribosyl)glycinamide from 5-phospho-alpha-D-ribose 1-diphosphate
Step 2 of 2: phosphoribosylamine--glycine ligase (EC 6.3.4.13). Genes: purD (RA11412_0071, A0A2Z5QVG0)
  5-phospho-beta-D-ribosylamine + glycine + ATP = N(1)-(5-phospho-beta-D-ribosyl)glycinamide + ADP + phosphate + H(+) [RHEA:17453]

Sub-pathway: N(2)-formyl-N(1)-(5-phospho-D-ribosyl)glycinamide from N(1)-(5-phospho-D-ribosyl)glycinamide (10-formyl THF route)
Step 1 of 1: phosphoribosylglycinamide formyltransferase 1 (EC 2.1.2.2). Genes: purN (RA11412_1011, A0A2Z5QYC1)
  N(1)-(5-phospho-beta-D-ribosyl)glycinamide + (6R)-10-formyltetrahydrofolate = N(2)-formyl-N(1)-(5-phospho-beta-D-ribosyl)glycinamide + (6S)-5,6,7,8-tetrahydrofolate + H(+) [RHEA:15053]

Sub-pathway: 5-amino-1-(5-phospho-D-ribosyl)imidazole from N(2)-formyl-N(1)-(5-phospho-D-ribosyl)glycinamide
Step 1 of 2: phosphoribosylformylglycinamidine synthase (EC 6.3.5.3). Genes: purL (RA11412_0846, A0A2Z5QXG2), purS (RA11412_0849, A0A2Z5QXH4), purL (RA11412_0847, A0A2Z5QXU2)
  N(2)-formyl-N(1)-(5-phospho-beta-D-ribosyl)glycinamide + L-glutamine + ATP + H2O = 2-formamido-N(1)-(5-O-phospho-beta-D-ribosyl)acetamidine + L-glutamate + ADP + phosphate + H(+) [RHEA:17129]
Step 1 of 2: phosphoribosylformylglycinamidine synthase (EC 6.3.5.3); glutaminase (EC 3.5.1.2). Genes: purQ (RA11412_0848, A0A2Z5QXH1)
  N(2)-formyl-N(1)-(5-phospho-beta-D-ribosyl)glycinamide + L-glutamine + ATP + H2O = 2-formamido-N(1)-(5-O-phospho-beta-D-ribosyl)acetamidine + L-glutamate + ADP + phosphate + H(+) [RHEA:17129]
  L-glutamine + H2O = L-glutamate + NH4(+) [RHEA:15889]
Step 2 of 2: phosphoribosylformylglycinamidine cyclo-ligase (EC 6.3.3.1). Genes: purM (RA11412_0079, A0A2Z5QVF7)
  2-formamido-N(1)-(5-O-phospho-beta-D-ribosyl)acetamidine + ATP = 5-amino-1-(5-phospho-beta-D-ribosyl)imidazole + ADP + phosphate + H(+) [RHEA:23032]

Sub-pathway: 5-amino-1-(5-phospho-D-ribosyl)imidazole-4-carboxylate from 5-amino-1-(5-phospho-D-ribosyl)imidazole (N5-CAIR route)
Step 2 of 2: 5-(carboxyamino)imidazole ribonucleotide mutase (EC 5.4.99.18). Genes: purE (RA11412_1071, A0A2Z5QYI2)
  5-carboxyamino-1-(5-phospho-D-ribosyl)imidazole + H(+) = 5-amino-1-(5-phospho-D-ribosyl)imidazole-4-carboxylate [RHEA:13193]

Sub-pathway: 5-amino-1-(5-phospho-D-ribosyl)imidazole-4-carboxamide from 5-amino-1-(5-phospho-D-ribosyl)imidazole-4-carboxylate
Step 1 of 2: phosphoribosylaminoimidazolesuccinocarboxamide synthase (EC 6.3.2.6). Genes: RA11412_0069 (A0A2Z5QVE7), RA11412_0070 (A0A2Z5R0I4)
  5-amino-1-(5-phospho-D-ribosyl)imidazole-4-carboxylate + L-aspartate + ATP = (2S)-2-[5-amino-1-(5-phospho-beta-D-ribosyl)imidazole-4-carboxamido]succinate + ADP + phosphate + 2 H(+) [RHEA:22628]
Step 2 of 2: adenylosuccinate lyase (EC 4.3.2.2). Genes: RA11412_0205 (A0A2Z5QW34)
  (2S)-2-[5-amino-1-(5-phospho-beta-D-ribosyl)imidazole-4-carboxamido]succinate = 5-amino-1-(5-phospho-beta-D-ribosyl)imidazole-4-carboxamide + fumarate [RHEA:23920]
  N(6)-(1,2-dicarboxyethyl)-AMP = fumarate + AMP [RHEA:16853]

Pathway: IMP biosynthesis via de novo pathway (purine metabolism) in Rothia aeria.
